UDP-N-acetyl-alpha-D-glucosamine biosynthesis in Aerococcus sanguinicola

Class: Nucleotide-sugar biosynthesis. Proteins placed by automatic annotation (unreviewed entries).

Sub-pathway: UDP-N-acetyl-alpha-D-glucosamine from N-acetyl-alpha-D-glucosamine 1-phosphate
Step 1 of 1: UDP-N-acetylglucosamine diphosphorylase (EC 2.7.7.23); glucosamine-1-phosphate N-acetyltransferase (EC 2.3.1.157). Genes: glmU (AWM72_03350, A0A0X8FAM3)
  N-acetyl-alpha-D-glucosamine 1-phosphate + UTP + H(+) = UDP-N-acetyl-alpha-D-glucosamine + diphosphate [RHEA:13509]
  alpha-D-glucosamine 1-phosphate + acetyl-CoA = N-acetyl-alpha-D-glucosamine 1-phosphate + CoA + H(+) [RHEA:13725]
